Pathway: Carbapenem biosynthesis - Cryptococcus decagattii
KEGG pathway cdec00332
Organism: Cryptococcus decagattii (Eukaryotes > Fungi > Basidiomycetes > Tremellomycetes)
Derived from the reference map by orthology, which does not show that the pathway is active here.
Class: Metabolism > Biosynthesis of other secondary metabolites

[Reactions]
* L-Glutamate => L-Glutamyl 5-phosphate. ATP + L-Glutamate <=> ADP + L-Glutamyl 5-phosphate (R00239, EC 2.7.2.11). Catalysed by glutamate 5-kinase: IAS62_005719 (89992489).
* L-Glutamyl 5-phosphate => L-Glutamate 5-semialdehyde. L-Glutamate 5-semialdehyde + Orthophosphate + NADP+ <=> L-Glutamyl 5-phosphate + NADPH + H+ (R03313, EC 1.2.1.41). Catalysed by glutamate-5-semialdehyde dehydrogenase: IAS62_000782 (89987558).
